EMBL GEMs Streptomyces radiopugnans CGMCC 4 3519: Pentose phosphate pathway
Organism: Streptomyces radiopugnans CGMCC 4 3519
10 reactions and 13 genes.
The model file names no subsystems; reactions are grouped by the subsystem or pathway that their identifiers have in BiGG, VMH, KEGG or MetaCyc, so a group may be only a fragment of its pathway.

- D-Glucose 6-phosphate + NADP+ <=> 6-phospho-D-glucono-1,5-lactone + H+ + NADPH in the cytosol. Glucose 6-phosphate dehydrogenase (EC 1.1.1.49), encoded by WP_093655378.1.
- 6-phospho-D-glucono-1,5-lactone + H2O => 6-Phospho-D-gluconate + H+ in the cytosol. 6-phosphogluconolactonase (EC 3.1.1.31), encoded by WP_093655376.1 or WP_093659529.1 or WP_093659622.1.
- 6-Phospho-D-gluconate => 2-Dehydro-3-deoxy-D-gluconate 6-phosphate + H2O in the cytosol. 6-phosphogluconate dehydratase (EC 4.2.1.12), no gene assigned.
- 2-Dehydro-3-deoxy-D-gluconate 6-phosphate => Glyceraldehyde 3-phosphate + Pyruvate in the cytosol. 2-dehydro-3-deoxy-phosphogluconate aldolase (EC 4.1.2.55), encoded by WP_093654868.1.
- Glyceraldehyde 3-phosphate + Sedoheptulose 7-phosphate <=> D-Erythrose 4-phosphate + D-Fructose 6-phosphate in the cytosol. Transaldolase (EC 2.2.1.2), encoded by WP_093655380.1.
- D-Erythrose 4-phosphate + D-Xylulose 5-phosphate <=> D-Fructose 6-phosphate + Glyceraldehyde 3-phosphate in the cytosol. Transketolase (EC 2.2.1.1), encoded by WP_093655382.1 or (WP_093656040.1 and WP_093656042.1).
- Alpha-D-Ribose 5-phosphate + D-Xylulose 5-phosphate <=> Glyceraldehyde 3-phosphate + Sedoheptulose 7-phosphate in the cytosol. Transketolase (EC 2.2.1.1), encoded by WP_093655382.1 or (WP_093656040.1 and WP_093656042.1).
- 6-Phospho-D-gluconate + NADP+ => CO2 + NADPH + D-Ribulose 5-phosphate in the cytosol. Phosphogluconate dehydrogenase (EC 1.1.1.44), encoded by WP_093656830.1 or WP_093657121.1.
- D-Ribulose 5-phosphate <=> D-Xylulose 5-phosphate in the cytosol. Ribulose 5-phosphate 3-epimerase (EC 5.1.3.1), encoded by WP_093656657.1.
- Alpha-D-Ribose 5-phosphate <=> D-Ribulose 5-phosphate in the cytosol. Ribose-5-phosphate isomerase (EC 5.3.1.6), encoded by WP_093654430.1.

Genes: WP_093654868.1, WP_093655378.1, WP_093656830.1, WP_093657121.1, WP_093655376.1, WP_093659529.1, WP_093659622.1, WP_093656657.1, WP_093654430.1, WP_093655380.1, WP_093655382.1, WP_093656040.1, WP_093656042.1